Modulation of PI3K-Akt-mTOR signaling by bioactive sphingolipids
Organism: Rattus norvegicus. WikiPathways WP5192.
This pathway was inferred from Homo sapiens pathway WP5192.gpml (WP5192_r135482) with a 87.0% conversion rate.
Classified as: senile degeneration of brain

Modulation of the PI3K-Akt-mTOR signaling by bioactive sphinoglipids

How the pathway is wired:
- Aging modifies ROS
- ROS inhibits Sphk2 (Depending on the cell model used, this interaction has been found to either activate or inhibit)
- ROS stimulates Sphk2 (Depending on the cell model used, this interaction has been found to either activate or inhibit)
- Sphk2 inhibits ROS
- Neurodegeneration modifies ROS
- ROS:RNS:arginine:glucose complex stimulates Akt1 (with Stimulation or inhibition depending on the animal model used; this step inhibits Akt1; Depending on the cell model used, this interaction has been found to either activate or inhibit)
- ROS:RNS:arginine:glucose complex stimulates Tsc1
- Akt1 stimulates Inhibitor of NF-kB kinase
- Akt1 inhibits Tsc1
- Akt1 stimulates Mtor
- Inhibitor of NF-kB kinase stimulates Nfkb1
- Inhibitor of NF-kB kinase stimulates Mtor
- Nfkb1 stimulates Hif1a
- Nfkb1 stimulates Inflammation (ROS:RNS complex)
- Hif1a stimulates Nfkb1 (with Stimulation or inhibition depending on the animal model used; this step inhibits Nfkb1; Depending on the cell model used, this interaction has been found to either activate or inhibit)
- Inflammation (ROS:RNS complex) stimulates Nfkb1 (with Stimulation or inhibition depending on the animal model used; this step inhibits Nfkb1; Depending on the cell model used, this interaction has been found to either activate or inhibit)
- Inflammation (ROS:RNS complex) stimulates Neuro degeneration
- Inflammation (ROS:RNS complex) stimulates Aging
- Aging stimulates Neuro degeneration
- Mtor stimulates Nfkb1
- Mtor inhibits Stress response
- Stress response inhibits Neuro degeneration
- Stress response inhibits Aging
- Tsc1 inhibits Ras homolog enriched in the brain
- Ras homolog enriched in the brain stimulates Mtor
- Amino acids stimulates Ras homolog enriched in the brain
- Amino acids stimulates Mtor
- Sphingosine is converted to Sphingosine 1-phosphate (catalysed by Sphk2)
- Sphingosine is converted to Ceramide (catalysed by Cers1)
- Sphingosine 1-phosphate stimulates Igf1r (bound by S1pr1, S1pr3)
- Sphingosine 1-phosphate stimulates Pik3ca (with Stimulation or inhibition depending on the animal model used; this step inhibits Pik3ca; Depending on the cell model used, this interaction has been found to either activate or inhibit)
- Sphingosine 1-phosphate stimulates Akt1 (Depending on the cell model used, this interaction has been found to either activate or inhibit)
- Sphingosine 1-phosphate inhibits Akt1 (with Stimulation or inhibition depending on the animal model used; Depending on the cell model used, this interaction has been found to either activate or inhibit)
- Sphingosine 1-phosphate inhibits Mtor (inhibited by Pld1; stimulated by Protein associated with Myc; with Stimulation or inhibition depending on the animal model used; this step stimulates Mtor; Depending on the cell model used, this interaction has been found to either activate or inhibit)
- Igf1r stimulates Pik3ca
- Pik3ca stimulates Ceramide
- Pik3ca stimulates Akt1
- Ceramide inhibits Pik3ca
- Ceramide inhibits Akt1
- Ceramide is converted to Sphingosine (catalysed by Asah2)
- Ceramide stimulates Igf1r (Depending on the cell model used, this interaction has been found to either activate or inhibit)
- Ceramide inhibits Igf1r (Depending on the cell model used, this interaction has been found to either activate or inhibit)
- Ceramide -- Ceramide
- Ceramide is converted to Ceramide 1-phosphates (catalysed by Cerk)
- Ceramide 1-phosphates stimulates Pik3ca

Members (14): Pik3ca, Cers1, Akt1, Asah2, Hif1a, S1pr1, Pld1, Mtor, Igf1r, Nfkb1, Cerk, Tsc1, S1pr3, Sphk2

Compounds: ROS (ChEBI 26523), Inhibitor of NF-kB kinase (Wikidata Q130305247), Sphingosine 1-phosphate (HMDB0000277), Ceramide 1-phosphates (CHEBI:16197), Amino acids (CHEBI:33704), RNS (ChEBI 62764), Sphingosine (CHEBI:45719), Ceramide (CHEBI:52639), arginine (CHEBI:29016), glucose (CHEBI:17234)

References:
- Jęśko H et al. (2019) The Cross-Talk Between Sphingolipids and Insulin-Like Growth Factor Signaling: Significance for Aging and Neurodegeneration. Mol Neurobiol. PMID 30140974